A KEGG organism pathway
Organism: Sulfurihydrogenibium azorense (Prokaryotes > Bacteria > Aquificota > Sulfurihydrogenibium)
Projected from a reference pathway through KEGG orthologs, so not all of it need apply to this organism.

## Reactions
  Phenylpyruvate <=> L-Phenylalanine. L-Phenylalanine + 2-Oxoglutarate <=> Phenylpyruvate + L-Glutamate (R00694, EC 2.6.1.1, 2.6.1.9). Catalysed by aspartate aminotransferase: SULAZ_0302; histidinol-phosphate aminotransferase: hisC (SULAZ_1128).

Name of this pathway: Phenylalanine metabolism - Sulfurihydrogenibium azorense
KEGG pathway saf00360
Class: Metabolism > Amino acid metabolism
